Organism: Marinobacter vulgaris. Proteins placed by automatic annotation (unreviewed entries).

Sub-pathway: (S)-malate from isocitrate
Step 2 of 2: malate synthase (EC 2.3.3.9). Genes: glcB (DIT71_10360, A0A2V3ZJF1)
  glyoxylate + acetyl-CoA + H2O = (S)-malate + CoA + H(+) [RHEA:18181]

Pathway: glyoxylate cycle (carbohydrate metabolism) in Marinobacter vulgaris.
